L-isoleucine biosynthesis in Ferrimicrobium acidiphilum DSM 19497

Class: Amino-acid biosynthesis. Proteins placed by automatic annotation (unreviewed entries).

Sub-pathway: 2-oxobutanoate from pyruvate
Step 1 of 3: (R)-citramalate synthase (EC 2.3.3.21). Genes: leuA2 (FEAC_06060, A0A0D8FW24)
  pyruvate + acetyl-CoA + H2O = (3R)-citramalate + CoA + H(+) [RHEA:19045]

Sub-pathway: L-isoleucine from 2-oxobutanoate
Step 1 of 4: acetolactate synthase (EC 2.2.1.6). Genes: ilvB1 (FEAC_06130, A0A0D8FW45), ilvH (FEAC_06120, A0A0D8FWZ6)
  2 pyruvate + H(+) = (2S)-2-acetolactate + CO2 [RHEA:25249]
Step 2 of 4: ketol-acid reductoisomerase (NADP(+)) (EC 1.1.1.86); ketol-acid reductoisomerase [NAD(P)(+)] (EC 1.1.1.383). Genes: ilvC (FEAC_06110, A0A0D8FW30)
  (2R)-2,3-dihydroxy-3-methylbutanoate + NADP(+) = (2S)-2-acetolactate + NADPH + H(+) [RHEA:22068]
  (2R,3R)-2,3-dihydroxy-3-methylpentanoate + NADP(+) = (S)-2-ethyl-2-hydroxy-3-oxobutanoate + NADPH + H(+) [RHEA:13493]
Step 3 of 4: dihydroxy-acid dehydratase (EC 4.2.1.9). Genes: ilvD (FEAC_06140, A0A0D8FWM1)
  (2R)-2,3-dihydroxy-3-methylbutanoate = 3-methyl-2-oxobutanoate + H2O [RHEA:24809]
  (2R,3R)-2,3-dihydroxy-3-methylpentanoate = (S)-3-methyl-2-oxopentanoate + H2O [RHEA:27694]
Step 4 of 4: branched-chain-amino-acid transaminase (EC 2.6.1.42). Genes: ilvE2 (FEAC_06050, A0A0D8FYL4)
  L-valine + 2-oxoglutarate = 3-methyl-2-oxobutanoate + L-glutamate [RHEA:24813]
  L-leucine + 2-oxoglutarate = 4-methyl-2-oxopentanoate + L-glutamate [RHEA:18321]
  L-isoleucine + 2-oxoglutarate = (S)-3-methyl-2-oxopentanoate + L-glutamate [RHEA:24801]
